MapMan bin: Carbohydrate metabolism > starch metabolism > degradation > hydrolysis and phosphorolysis > amylase activities > beta amylase
Species: Medicago truncatula
Database: MapMan bin assignment (PLAZA 5.0)
Identifier: 3.2.3.3.1.2
Parent bin: Carbohydrate metabolism > starch metabolism > degradation > hydrolysis and phosphorolysis > amylase activities

Genes assigned to this bin (6):
- Medtr5g013640
- Medtr2g089030
- Medtr5g013620
- Medtr4g045667
- Medtr2g020240
- Medtr4g099110
